Lipoate biosynthesis in Salipiger abyssi JLT2014

Genome GCF_001975705.1 (Alphaproteobacteria); 2 of 3 orthologous groups present.

- LipA, Lipoate synthase (COG0320; EC 2.8.1.8): Ga0080574_RS22610 (WP_076706107.1, 316 aa)
- LipB, Lipoate-protein ligase B (COG0321; EC 2.3.1.181): Ga0080574_RS06465 (WP_076696246.1, 216 aa)
Not found in this genome: LplA (COG0095)
